Organism: Davidia involucrata
Source: MapMan bin assignment (PLAZA 5.0)

Genes assigned to this bin (1):
- Dinv37655

MapMan bin: Amino acid metabolism > amino acid racemization > PLP-dependent serine racemase
Identifier: 4.3.1
Parent bin: Amino acid metabolism > amino acid racemization
